MapMan bin: Vesicle trafficking > multi-pathway trafficking regulation > vesicle tethering > RAB-GTPase activities > C-class RAB GTPase
Species: Lotus japonicus
Database: MapMan bin assignment (MapMan store resource 543)
Identifier: 22.5.2.1.3
Parent bin: Vesicle trafficking > multi-pathway trafficking regulation > vesicle tethering > RAB-GTPase activities

Genes assigned to this bin (4):
- lotjagi1g1v0166100
- lotjagi4g1v0409800
- lotjagi5g1v0084800
- lotjagi5g1v0254400
